Tetrahydrofolate biosynthesis in Sphingomonas lacunae

Class: Cofactor biosynthesis. Proteins placed by automatic annotation (unreviewed entries).

Sub-pathway: 7,8-dihydrofolate from 2-amino-4-hydroxy-6-hydroxymethyl-7,8-dihydropteridine diphosphate and 4-aminobenzoate
Step 1 of 2: dihydropteroate synthase (EC 2.5.1.15). Genes: sul1 (GV829_08800, A0A6M4AV16)
  (7,8-dihydropterin-6-yl)methyl diphosphate + 4-aminobenzoate = 7,8-dihydropteroate + diphosphate [RHEA:19949]

Sub-pathway: 5,6,7,8-tetrahydrofolate from 7,8-dihydrofolate
Step 1 of 1: dihydrofolate reductase (EC 1.5.1.3). Genes: GV829_00520 (A0A6M4APZ4)
  (6S)-5,6,7,8-tetrahydrofolate + NADP(+) = 7,8-dihydrofolate + NADPH + H(+) [RHEA:15009]

Not placed at a step:
Other members. Genes: folK (GV829_11850, A0A6M4AYB4)
